Organism: Phyllostachys edulis
Source: MapMan bin assignment (PLAZA 5.0)

Genes assigned to this bin (4):
PH02Gene25076, PH02Gene32571, PH02Gene35686, PH02Gene35901

MapMan bin: Solute transport > carrier-mediated transport > APC superfamily > aromatic amino acid transporter (HAAAP)
Identifier: 24.2.3.8
Parent bin: Solute transport > carrier-mediated transport > APC superfamily
